UDP-alpha-D-xylose biosynthesis in Ameiurus melas

Class: Nucleotide-sugar biosynthesis. Proteins placed by automatic annotation (unreviewed entries).

Sub-pathway: UDP-alpha-D-xylose from UDP-alpha-D-glucuronate
Step 1 of 1: UDP-glucuronate decarboxylase (EC 4.1.1.35). Genes: AMELA_G00088680 (A0A7J6AZ15)
  UDP-alpha-D-glucuronate + H(+) = UDP-alpha-D-xylose + CO2 [RHEA:23916]
